Molybdopterin biosynthesis in Streptomyces broussonetiae

Class: Cofactor biosynthesis. Proteins placed by automatic annotation (unreviewed entries).

Member: molybdopterin molybdotransferase (EC 2.10.1.1). Genes: GQF42_19695 (A0A6I6N491), GQF42_23195 (A0A6I6NA41), GQF42_40565 (A0A6I6NLD2)
  adenylyl-molybdopterin + molybdate = Mo-molybdopterin + AMP + H(+) [RHEA:35047]
Member: GTP 3',8-cyclase (EC 4.1.99.22). Genes: moaA (GQF42_11895, A0A6I6MXQ4)
  GTP + AH2 + S-adenosyl-L-methionine = (8S)-3',8-cyclo-7,8-dihydroguanosine 5'-triphosphate + 5'-deoxyadenosine + L-methionine + A + H(+) [RHEA:49576]
Member: cyclic pyranopterin monophosphate synthase (EC 4.6.1.17). Genes: moaC (GQF42_19690, A0A6I6N5A0)
  (8S)-3',8-cyclo-7,8-dihydroguanosine 5'-triphosphate = cyclic pyranopterin phosphate + diphosphate [RHEA:49580]
Other members. Genes: GQF42_19685 (A0A6I6N3J1)
